Teichoic acid biosynthesis in Lactobacillus amylolyticus DSM 11664

Class: Cell wall biogenesis. Proteins placed by automatic annotation (unreviewed entries).

Member: N-acetylglucosaminyldiphosphoundecaprenol N-acetyl-beta-D-mannosaminyltransferase (EC 2.4.1.187). Genes: tagA (HMPREF0493_1623, D4YVR2)
  UDP-N-acetyl-alpha-D-mannosamine + N-acetyl-alpha-D-glucosaminyl-di-trans,octa-cis-undecaprenyl diphosphate = N-acetyl-beta-D-mannosaminyl-(1->4)-N-acetyl-alpha-D-glucosaminyl di-trans,octa-cis-undecaprenyl diphosphate + UDP + H(+) [RHEA:16053]
